L-phenylalanine degradation in Thalassotalea piscium

Class: Amino-acid degradation. Proteins placed by automatic annotation (unreviewed entries).

Sub-pathway: acetoacetate and fumarate from L-phenylalanine
Step 1 of 6: phenylalanine 4-monooxygenase (EC 1.14.16.1). Genes: HNQ55_001915 (A0A7X0NH68)
  (6R)-L-erythro-5,6,7,8-tetrahydrobiopterin + L-phenylalanine + O2 = (4aS,6R)-4a-hydroxy-L-erythro-5,6,7,8-tetrahydrobiopterin + L-tyrosine [RHEA:20273]

Not placed at a step:
Other members. Genes: HNQ55_003444 (A0A7X0NK63)
